Pathway: Glioma - Mustela putorius furo (domestic ferret)
KEGG pathway mpuf05214
Organism: Mustela putorius furo (domestic ferret) (Eukaryotes > Animals > Mammals > Carnivora)
Derived from the reference map by orthology, which does not show that the pathway is active here.
Class: Human Diseases > Cancer: specific types

[Interactions and regulation (reference wiring, genes placed by orthology)]
* EGF activates EGFR.
* EGFR activates PLCG1/PLCG2 and SHC1 group (SHC1, SHC2, SHC3, SHC4) by phosphorylation.
* EGFR activates PIK3CD group (PIK3CD, PIK3CB, PIK3CA, PIK3R2, PIK3R3, PIK3R1).
* PLCG1/PLCG2 activates D-myo-Inositol 1,4,5-trisphosphate and Diacylglycerol.
* Diacylglycerol activates PRKCA/PRKCB/PRKCG.
* PRKCA/PRKCB/PRKCG indirectly activates HRAS/KRAS/NRAS.
* HRAS/KRAS/NRAS activates BRAF/RAF1/ARAF and PIK3CD group.
* PIK3CD group activates Phosphatidylinositol-3,4,5-trisphosphate.
* Phosphatidylinositol-3,4,5-trisphosphate activates AKT1/AKT3/AKT2.
* AKT1/AKT3/AKT2 activates MTOR by phosphorylation.
* BRAF/RAF1/ARAF activates MAP2K1/MAP2K2 by phosphorylation.
* MAP2K1/MAP2K2 activates MAPK1/MAPK3 by phosphorylation.
* SHC1 group activates GRB2.
* GRB2 activates SOS2/SOS1.
* SOS2/SOS1 activates HRAS/KRAS/NRAS.
* TGFA activates EGFR.
* PDGFA/PDGFB activates PDGFRA/PDGFRB.
* PDGFRA/PDGFRB activates PLCG1/PLCG2 and SHC1 group by phosphorylation.
* PDGFRA/PDGFRB activates PIK3CD group.
* IGF1 activates IGF1R.
* IGF1R activates PLCG1/PLCG2 and SHC1 group by phosphorylation.
* IGF1R activates PIK3CD group.
* Calcium cation activates CALM3 group (CALM3, CALML4, CALM2, CALML6, CALM1, 101681170 [CALM], 101681446 [CALM]) and PRKCA/PRKCB/PRKCG.
* CALM3 group activates CAMK1D group (CAMK1D, CAMK1G, CAMK1, CAMK2D, CAMK2G, CAMK2A, CAMK2B, CAMK4).
* CAMK1D group indirectly activates HRAS/KRAS/NRAS.
* CDKN2A has lost its interaction with MDM2.
* MDM2 inhibits TP53.
* TP53 induces expression of CDKN1A.
* CDKN1A inhibits the complex of CCND1 + CDK4/CDK6.
* The complex of CCND1 + CDK4/CDK6 phosphorylates RB1.
* RB1 dissociates from E2F1/E2F2/E2F3.
* PTEN has lost its interaction with Phosphatidylinositol-3,4,5-trisphosphate.
* D-myo-Inositol 1,4,5-trisphosphate activates PLCG1/PLCG2.
* CDKN2A has lost its interaction with the complex of CCND1 + CDK4/CDK6.
* TP53 has lost its interaction with CDKN1A, GADD45G/GADD45B/GADD45A, BAX, BAK1, DDB2 and POLK.
* The complex of CCND1 + CDK4/CDK6 phosphorylates RB1.

[Genes]
* PIK3CD (101676567): phosphatidylinositol 4,5-bisphosphate 3-kinase catalytic subunit delta isoform isoform X1 [K00922; EC 2.7.1.153]
* PIK3CB (101681650): phosphatidylinositol 4,5-bisphosphate 3-kinase catalytic subunit beta isoform isoform X1 [K00922; EC 2.7.1.153]
* PIK3CA (101684443): phosphatidylinositol 4,5-bisphosphate 3-kinase catalytic subunit alpha isoform [K00922; EC 2.7.1.153]
* PTEN (101670064): phosphatidylinositol 3,4,5-trisphosphate 3-phosphatase and dual-specificity protein phosphatase PTEN [K01110; EC 3.1.3.16, 3.1.3.48, 3.1.3.67]
* PLCG1 (101685356): 1-phosphatidylinositol 4,5-bisphosphate phosphodiesterase gamma-1 isoform X1 [K01116; EC 3.1.4.11]
* CDK4 (101673063): cyclin-dependent kinase 4 isoform X1 [K02089; EC 2.7.11.22]
* CDK6 (101693655): cyclin-dependent kinase 6 [K02091; EC 2.7.11.22]
* BAX (101686802): apoptosis regulator BAX isoform X1 [K02159]
* CALM3 (101674862): calmodulin [K02183]
* CALML4 (101674924): LOW QUALITY PROTEIN: calmodulin-like protein 4 [K02183]
* 101681170: calmodulin-like [K02183]
* 101681446: calmodulin-like protein 3 [K02183]
* CALM2 (101683659): calmodulin [K02183]
* CALML6 (101688912): calmodulin-like protein 6 isoform X1 [K02183]
* CALM1 (101691254): calmodulin [K02183]
* PIK3R2 (101680399): phosphatidylinositol 3-kinase regulatory subunit beta [K02649]
* PIK3R3 (101683594): phosphoinositide-3-kinase regulatory subunit alpha/beta/delta [K02649]
* PIK3R1 (101683710): phosphatidylinositol 3-kinase regulatory subunit alpha isoform X1 [K02649]
* PRKCA (101679339): protein kinase C alpha type isoform X1 [K02677; EC 2.7.11.13]
* HRAS (101681355): GTPase HRas isoform X1 [K02833]
* SOS2 (101675757): son of sevenless homolog 2 isoform X1 [K03099]
* SOS1 (101681860): son of sevenless homolog 1 isoform X1 [K03099]
* POLK (101693891): DNA polymerase kappa [K03511; EC 2.7.7.7]
* EGF (101682951): LOW QUALITY PROTEIN: pro-epidermal growth factor [K04357]
* PDGFA (101684232): platelet-derived growth factor subunit A isoform X1 [K04359]
* EGFR (101685824): epidermal growth factor receptor [K04361; EC 2.7.10.1]
* PDGFRA (101684479): platelet-derived growth factor receptor alpha [K04363; EC 2.7.10.1]
* GRB2 (101685370): growth factor receptor-bound protein 2 [K04364]
* BRAF (101671970): serine/threonine-protein kinase B-raf isoform X1 [K04365; EC 2.7.11.1]
* RAF1 (101690482): RAF proto-oncogene serine/threonine-protein kinase isoform X1 [K04366; EC 2.7.11.1]
* MAP2K1 (101680975): dual specificity mitogen-activated protein kinase kinase 1 isoform X1 [K04368; EC 2.7.12.2]
* MAP2K2 (101678743): dual specificity mitogen-activated protein kinase kinase 2 [K04369; EC 2.7.12.2]
* MAPK1 (101671073): mitogen-activated protein kinase 1 [K04371; EC 2.7.11.24]
* MAPK3 (101679748): mitogen-activated protein kinase 3 [K04371; EC 2.7.11.24]
* GADD45G (101674139): growth arrest and DNA damage-inducible protein GADD45 gamma [K04402]
* GADD45B (101678248): growth arrest and DNA damage-inducible protein GADD45 beta [K04402]
* GADD45A (101693694): growth arrest and DNA damage-inducible protein GADD45 alpha [K04402]
* TP53 (101677794): cellular tumor antigen p53 [K04451]
* AKT1 (101676895): RAC-alpha serine/threonine-protein kinase [K04456; EC 2.7.11.1]
* AKT3 (101679776): RAC-gamma serine/threonine-protein kinase isoform X1 [K04456; EC 2.7.11.1]
* AKT2 (101687324): RAC-beta serine/threonine-protein kinase isoform X1 [K04456; EC 2.7.11.1]
* CCND1 (101670844): G1/S-specific cyclin-D1 [K04503]
* CAMK2D (101670702): calcium/calmodulin-dependent protein kinase type II subunit delta isoform X1 [K04515; EC 2.7.11.17]
* CAMK2G (101681123): calcium/calmodulin-dependent protein kinase type II subunit gamma isoform X1 [K04515; EC 2.7.11.17]
* CAMK2A (101682911): calcium/calmodulin-dependent protein kinase type II subunit alpha isoform X1 [K04515; EC 2.7.11.17]
* CAMK2B (101684734): calcium/calmodulin-dependent protein kinase type II subunit beta isoform X2 [K04515; EC 2.7.11.17]
* IGF1R (101681935): insulin-like growth factor 1 receptor [K05087; EC 2.7.10.1]
* PDGFRB (101684361): platelet-derived growth factor receptor beta isoform X1 [K05089; EC 2.7.10.1]
* IGF1 (101680922): insulin-like growth factor I isoform X1 [K05459]
* PLCG2 (101670617): 1-phosphatidylinositol 4,5-bisphosphate phosphodiesterase gamma-2 [K05859; EC 3.1.4.11]
* CAMK4 (101677801): calcium/calmodulin-dependent protein kinase type IV [K05869; EC 2.7.11.17]
* SHC1 (101680880): SHC-transforming protein 1 isoform X1 [K06279]
* RB1 (101685420): retinoblastoma-associated protein [K06618]
* E2F3 (101693488): transcription factor E2F3 isoform X1 [K06620]
* CDKN2A (101672555): cyclin-dependent kinase inhibitor 2A isoform X1 [K06621]
* CDKN1A (101671066): cyclin-dependent kinase inhibitor 1 [K06625]
* MDM2 (101689782): E3 ubiquitin-protein ligase Mdm2 isoform X1 [K06643; EC 2.3.2.27]
* MTOR (101676245): serine/threonine-protein kinase mTOR [K07203; EC 2.7.11.1]
* KRAS (101681333): GTPase KRas isoform X3 [K07827]
* NRAS (101683038): GTPase NRas [K07828]
* TGFA (101690038): protransforming growth factor alpha [K08774]
* CAMK1D (101678852): calcium/calmodulin-dependent protein kinase type 1D isoform X1 [K08794; EC 2.7.11.17]
* CAMK1G (101689208): calcium/calmodulin-dependent protein kinase type 1G isoform X1 [K08794; EC 2.7.11.17]
* CAMK1 (101693787): calcium/calmodulin-dependent protein kinase type 1 [K08794; EC 2.7.11.17]
* ARAF (101687799): serine/threonine-protein kinase A-Raf isoform X1 [K08845; EC 2.7.11.1]
* E2F2 (101678713): transcription factor E2F2 [K09389]
* DDB2 (101691261): DNA damage-binding protein 2 [K10140]
* BAK1 (101688916): bcl-2 homologous antagonist/killer isoform X3 [K14021]
* PDGFB (101676758): platelet-derived growth factor subunit B isoform X1 [K17386]
* SHC2 (101692343): SHC-transforming protein 2 isoform X1 [K17447]
* SHC3 (101676109): SHC-transforming protein 3 isoform X2 [K17448]
* SHC4 (101689202): SHC-transforming protein 4 [K17449]
* E2F1 (101681681): transcription factor E2F1 isoform X1 [K17454]
* PRKCB (101680372): protein kinase C beta type isoform X1 [K19662; EC 2.7.11.13]
* PRKCG (101671536): protein kinase C gamma type [K19663; EC 2.7.11.13]
